Il22ra2
Organism: Rattus norvegicus (translated from human by orthology)
Evidence: text mining, prediction, high-throughput screens or automatic expansion of pathway diagrams; not curated as such by hand
Identifier: Q7TNI4
Protein name: Interleukin-22 receptor subunit alpha-2

Text-mined or predicted regulation:
1. Transcription factors without a cited paper, each regulates transcription of Il22ra2: A0A8I5ZMQ8, Ets1, Foxa1, Gata3, Hnf4a, Mitf, Runx1, Tp53 [PAZAR, DoRothEA confidence D]; Hinfp [ReMap, DoRothEA confidence D]; Setdb1 [ENCODE-proximal]; Tfap2c [HOCOMOCO, PAZAR, DoRothEA confidence C]